# Nucleotide metabolism > purines > ribonucleotide (RN) anabolism > bifunctional 5-aminoimidazole-4-carboxamide RN transformylase and IMP cyclohydrolase

Organism: Selaginella moellendorffii
Source: MapMan bin assignment (PLAZA 5.0)

Genes assigned to this bin (1):
- SMO228G0099

Identifier: 6.1.1.9
Parent bin: Nucleotide metabolism > purines > ribonucleotide (RN) anabolism
